Organism: Spirodela polyrhiza
Source: MapMan bin assignment (MapMan store resource 545)

Genes assigned to this bin (1):
- spipo0g0111700

MapMan bin: Chromatin organisation > post-translational histone modification > histone acetylation > NuA4 histone acetyltransferase complex > module shared with NuA4/SWR1 complexes > component YAF9
Identifier: 12.3.2.1.5.2
Parent bin: Chromatin organisation > post-translational histone modification > histone acetylation > NuA4 histone acetyltransferase complex > module shared with NuA4/SWR1 complexes
